One subsystem of EMBL GEMs Agromyces italicus DSM 16388, a genome-scale metabolic model of Agromyces italicus DSM 16388: 29 reactions and 17 genes.
The model file names no subsystems; reactions are grouped by the subsystem or pathway that their identifiers have in BiGG, VMH, KEGG or MetaCyc, so a group may be only a fragment of its pathway.

1. Cuprous Oxidase (Cu+1), EC 1.16.3
   4 Cu+ + 4 H+ + O2 → 4 Cu2+ + 2 H2O  (periplasm)
   Genes: WP_022887921.1 or WP_022890643.1

2. Copper transport in via permease (no H+)
   Cu2+ [periplasm] → Cu2+ [cytosol]
   Genes: WP_022888491.1

3. FMNH2-dependent monooxygenase (methanesulfonate), EC 1.14.14.5
   Reduced FMN + Methanesulfonate + O2 → Formaldehyde + FMN + H+ + H2O + Sulfite  (cytosol)
   Genes: WP_022889319.1

4. FMNH2-dependent monooxygenase (butanesulfonate), EC 1.14.14.5
   Butanesulfonate + Reduced FMN + O2 → Butanal + FMN + H+ + H2O + Sulfite  (cytosol)
   Genes: WP_022889319.1

5. Iron (II) transport via ABC system (periplasm)
   ATP [cytosol] + H2O [cytosol] + Fe2+ [periplasm] → ADP [cytosol] + Fe2+ [cytosol] + H+ [cytosol] + Phosphate [cytosol]
   Genes: WP_022888080.1 or WP_022889780.1

6. Iron (II) transport in via proton symport (periplasm)
   Fe2+ [periplasm] + H+ [periplasm] → Fe2+ [cytosol] + H+ [cytosol]
   Genes: WP_022888847.1

7. Iron (+2) transport in via permease (no H+)
   Fe2+ [periplasm] → Fe2+ [cytosol]
   Genes: WP_022888491.1

8. Ferroxidase, EC 1.16.3.1
   4 Fe2+ + 4 H+ + O2 → 4 Fe3+ + 2 H2O  (periplasm)
   Genes: WP_022887921.1 or WP_022890643.1

9. Potassium transport out via proton antiport (periplasm)
   Potassium [cytosol] + H+ [periplasm] → H+ [cytosol] + Potassium [periplasm]
   Genes: WP_022890315.1

10. Magnesium (Mg+2) ABC transporter (ubtake, periplasm), EC 3.6.3.2
   ATP [cytosol] + H2O [cytosol] + Magnesium [periplasm] → ADP [cytosol] + H+ [cytosol] + Magnesium [cytosol] + Phosphate [cytosol]
   Genes: WP_022890606.1

11. Sodium proton antiporter (H:NA is 2) (periplasm)
   Sodium [cytosol] + 2 H+ [periplasm] → 2 H+ [cytosol] + Sodium [periplasm]
   Genes: WP_022890009.1

12. Sodium transport out via proton antiport (cytoplasm to periplasm)
   Sodium [cytosol] + H+ [periplasm] → H+ [cytosol] + Sodium [periplasm]
   Genes: WP_022890315.1

13. Ammonia reversible transport (periplasm)
   Ammonium [periplasm] ⇌ Ammonium [cytosol]
   Genes: none (spontaneous)

14. Nitrate transport in via nitrite antiport (periplasm)
   Nitrite [cytosol] + Nitrate [periplasm] → Nitrate [cytosol] + Nitrite [periplasm]
   Genes: WP_022887843.1

15. O2 transport via diffusion (periplasm)
   O2 [periplasm] ⇌ O2 [cytosol]
   Genes: none (spontaneous)

16. Phosphate transport via ABC system (uptake, periplasm), EC 3.6.3.27
   ATP [cytosol] + H2O [cytosol] + Phosphate [periplasm] → ADP [cytosol] + H+ [cytosol] + 2 Phosphate [cytosol]
   Genes: WP_022889871.1 and WP_022889872.1 and WP_026378704.1 and WP_084620699.1

17. Salmochelin S4 Fe III transport via ABC system periplasm
   ATP [cytosol] + H2O [cytosol] + Salmochelin-S4-Fe-III [periplasm] → ADP [cytosol] + H+ [cytosol] + Phosphate [cytosol] + Salmochelin-S4-Fe-III [cytosol]

18. Salmochelin S4 Fe III reduction Fe III unloading
   FADH2 + 2 Salmochelin-S4-Fe-III → FAD + 2 Fe2+ + 2 H+ + 2 Salmochelin-S4  (cytosol)

19. Salmochelin S4 transport secretion periplasm
   H+ [periplasm] + Salmochelin-S4 [periplasm] → H+ [cytosol] + Salmochelin-S4 [extracellular space]

20. Cadmium (Cd+2) transport out via proton antiport (periplasm)
   Cadmium [cytosol] + H+ [periplasm] → H+ [cytosol] + Cadmium [periplasm]
   Genes: WP_022889439.1 or WP_022890562.1

21. Cadmium (+2) transport in via permease (no H+)
   Cadmium [periplasm] → Cadmium [cytosol]
   Genes: WP_022888491.1

22. Cobalt (Co+2) transport out via proton antiport (periplasm)
   Co2+ [cytosol] + H+ [periplasm] → H+ [cytosol] + Co2+ [periplasm]
   Genes: WP_022889439.1 or WP_022890562.1

23. Cobalt transport in via permease (no H+)
   Co2+ [periplasm] → Co2+ [cytosol]
   Genes: WP_022888491.1

24. Manganese (Mn+2) transport out via proton antiport (periplasm)
   Mn2+ [cytosol] + H+ [periplasm] → H+ [cytosol] + Mn2+ [periplasm]
   Genes: WP_022889439.1 or WP_022890562.1

25. Manganese transport in via permease (no H+)
   Mn2+ [periplasm] → Mn2+ [cytosol]
   Genes: WP_022888491.1

26. Nickle (Ni+2) transport out via proton antiport (periplasm)
   Nickel [cytosol] + H+ [periplasm] → H+ [cytosol] + Nickel [periplasm]
   Genes: WP_022889439.1 or WP_022890562.1

27. Nickel (+2) transport in via permease (no H+)
   Nickel [periplasm] → Nickel [cytosol]

28. Zinc (Zn+2) transport out via proton antiport (periplasm)
   Zinc [cytosol] + H+ [periplasm] → H+ [cytosol] + Zinc [periplasm]
   Genes: WP_022889439.1 or WP_022890562.1

29. Zinc transport in via permease (no H+)
   Zinc [periplasm] → Zinc [cytosol]
   Genes: WP_022888491.1

Subsystem: Inorganic Ion Transport and Metabolism